Organism: Kalanchoe laxiflora
Source: KlaxifloraCyc enzyme list, placed on PMN pathways by enzyme name (computationally predicted pathway/genome database)

Steps:
1. chlorophyll a + 3 H+ => pheophytin a + Mg2+ (EC 4.99.1.10)
   enzyme: magnesium dechelatase, encoded by Kalax.0764s0020, Kalax.0238s0067
2. pheophytin a + H2O => pheophorbide a + phytol + 2 H+ (EC 3.1.1.14)
   enzyme: Chlorophyllase, encoded by Kalax.1349s0003, Kalax.0033s0129, Kalax.0257s0018, Kalax.0213s0034
   enzyme: pheophytinase a, encoded by Kalax.0026s0106, Kalax.0026s0030, Kalax.0713s0011, Kalax.0117s0001, Kalax.0716s0001, Kalax.0066s0045, Kalax.0182s0033, Kalax.0474s0023, Kalax.1101s0004, Kalax.0118s0050, Kalax.0621s0009
3. pheophorbide a + dioxygen + 2 reduced ferredoxin [iron-sulfur] cluster + 2 H+ => epoxypheophorbide a + H2O + 2 oxidized ferredoxin [iron-sulfur] cluster
   enzyme: pheophorbide a oxygenase, encoded by Kalax.0340s0005, Kalax.0222s0031, Kalax.0014s0138, Kalax.0615s0009, Kalax.0292s0022, Kalax.0181s0076
4. epoxypheophorbide a + H2O => red chlorophyll catabolite (spontaneous)
5. red chlorophyll catabolite + 2 reduced ferredoxin [iron-sulfur] cluster + 2 H+ => primary fluorescent chlorophyll catabolite + 2 oxidized ferredoxin [iron-sulfur] cluster (EC 1.3.7.12)
   enzyme: red chlorophyll catabolite reductase, encoded by Kalax.0167s0057, Kalax.0299s0022

Genes (25): Kalax.0764s0020, Kalax.0238s0067, Kalax.1349s0003, Kalax.0026s0106, Kalax.0026s0030, Kalax.0033s0129, Kalax.0713s0011, Kalax.0257s0018, Kalax.0213s0034, Kalax.0117s0001, Kalax.0716s0001, Kalax.0066s0045, Kalax.0182s0033, Kalax.0474s0023, Kalax.1101s0004, Kalax.0118s0050, Kalax.0621s0009, Kalax.0340s0005, Kalax.0222s0031, Kalax.0014s0138, Kalax.0615s0009, Kalax.0292s0022, Kalax.0181s0076, Kalax.0167s0057, Kalax.0299s0022

This is the pathway chlorophyll a degradation II

Identifier: PWY-6927
Pathway class: Chlorophyll a Degradation
Linked pathways: chlorophyll a -> chlorophyll cycle
Evidence in the reference record: computational

Summary (from the reference record of this pathway):
General Background Chlorophyll degradation, corresponding to the loss of green color, is an integral part of leaf senescence and fruit ripening [PMID 16113212, 15012204, 10767575, 12675736]. Chlorophyll degradation may follow one of two routes, likely depending on the physiogical context in which it occurs. This pathway, chlorophyll a degradation II, begins in the chloroplast and may be the primary route for chlorophyll degradation in senescing leaves in Arabidopsis thaliana col and other species, such as broccoli (Brassica oleracea) [PMID 19304936, 20727617]. Meanwhile, the chlorophyll a degradation I pathway may be cytosolic and may operate during fruit senescence and in response to pathogens and wounding [PMID 15598807, 18633118]. Both of these pathways appear to lead to the production of a colourless, blue-fluorescing intermediate (primary fluorescent chlorophyll catabolite or pFCC) via the formation of a red chlorophyll catabolite (RCC). Following export of pFCC from the chloroplast, the final steps of chlorophyll catabolism are species-specific and involve a diversity of modifications of pFCC before the catabolites are finally stored in the vacuole in the form of a nonfluorescent chlorophyll catabolite, or NCCs [PMID 15012204, 16448336]. NCCs share a common tetrapyrrolic skeleton with an oxygenolytically opened porphyrin macrocycle, with peripheral, species-specific modification at several side chains within different NCCs. The final conversion of modified FCCs to NCCs is a non-enzymatic reaction catalyzed by the acidic vacuolar pH. About This Pathway In this route of chlorophyll degradation, the magnesium is removed from chlorophyll a prior to the dephytylation step. The first enzyme in this pathway has not been discovered to date, but the pheophyinase (PPH) enzyme catalyzing the second reaction in Arabidopsis thaliana col has been identified and characterized [PMID 19304936]. Evidence for this alternative route was collected after it was observed that the two chlorophyllases that catalyze the first step of the chlorophyll a degradation I variant pathway are not required for chlorophyll breakdown during leaf senescence in Arabidopsis thaliana col [PMID 17996203]. It was also noted that PPH transcript levels are upregulated in senescing Arabidopsis leaves [PMID 19304936]. The next two steps, which are shared by both variant pathways, are decisive in the loss of green colour. The ring-opening of, and production of the first identifiable colourless product pFCC from pheophorbide a requires two proteins from gerontoplasts membranes and stroma. Opening of the ring through oxygenolysis of pheophorbide a is catalyzed by the membrane-localized, nonheme iron-containing monooxygenase, pheophorbide a oxygenase (PaO) which yields red bilin RCC. This compound is channeled to RCCR which further reduces it to form pFCC. Both enzymes use reduced ferredoxin as immediate electron donor [PMID 15012204].
